Organism: Carpinus fangiana
Source: MapMan bin assignment (PLAZA 5.0)

Genes assigned to this bin (2):
- Cfa006318
- Cfa025943

MapMan bin: RNA processing > RNA surveillance > exosome complex > EXO9 core complex > component CSL4
Identifier: 16.4.1.1.8
Parent bin: RNA processing > RNA surveillance > exosome complex > EXO9 core complex
